Glutathione biosynthesis in Trichoderma arundinaceum

Class: Sulfur metabolism. Proteins placed by automatic annotation (unreviewed entries).

Sub-pathway: glutathione from L-cysteine and L-glutamate
Step 1 of 2: glutamate--cysteine ligase (EC 6.3.2.2). Genes: TARUN_5278 (A0A395NM52)
  L-cysteine + L-glutamate + ATP = gamma-L-glutamyl-L-cysteine + ADP + phosphate + H(+) [RHEA:13285]
Step 2 of 2: glutathione synthase (EC 6.3.2.3). Genes: TARUN_2207 (A0A395NVB1)
  gamma-L-glutamyl-L-cysteine + glycine + ATP = glutathione + ADP + phosphate + H(+) [RHEA:13557]

Not placed at a step:
Other members. Genes: TARUN_4660 (A0A395NNL1)
